AGORA2 Acidovorax caeni R 24608: Methionine and cysteine metabolism
Organism: Acidovorax caeni R 24608
18 reactions and 22 genes.

- 5 Methyltetrahydropteroyltri L glutamate + S-Adenosyl-L-homocysteine + H+ <=> S-Adenosyl-L-methionine + Tetrahydropteroyltri L glutamate in the cytosol. Methyltransferase (EC 2.1.1.-), encoded by BN2503_RS02425.
- S-Adenosyl-L-homocysteine + H2O <=> Adenosine + L-homocysteine in the cytosol. Adenosylhomocysteinase (EC 3.3.1.1), encoded by BN2503_RS11870 or BN2503_RS15790.
- O-Acetyl-L-homoserine + Reduced thioredoxin + thiosulfate(2-) <=> Acetate + H+ + L-homocysteine + Sulfite + Oxidized thioredoxin in the cytosol. O-Acetyl-L-homoserine acetate-lyase (EC 2.5.1.49), encoded by BN2503_RS05650 or BN2503_RS13405 or BN2503_RS05730 or BN2503_RS05875 or BN2503_RS14020.
- O-Acetyl-L-serine + Reduced thioredoxin + thiosulfate(2-) <=> Acetate + L-cysteine + H+ + Sulfite + Oxidized thioredoxin in the cytosol. cysteine synthase (Thiosulfate) (EC 2.5.1.47), encoded by BN2503_RS14180.
- L-cysteine + H2O => Hydrogen sulfide + Ammonium + Pyruvate in the cytosol. Cysteine Desulfhydrase (EC 4.4.1.1), encoded by BN2503_RS02350.
- O-Acetyl-L-homoserine + Hydrogen sulfide => Acetate + H+ + L-homocysteine in the cytosol. O-acetylhomoserine (thiol)-lyase (EC 2.5.1.49), encoded by BN2503_RS13405 or BN2503_RS05650 or BN2503_RS05875 or BN2503_RS05730 or BN2503_RS14020.
- 5-Methyltetrahydrofolate + L-homocysteine <=> H+ + L-methionine + 5,6,7,8-Tetrahydrofolate in the cytosol. 5-MethyltetrahydrofolateL-homocysteine S-methyltransferase (EC 2.1.1.13), encoded by BN2503_RS15815 or BN2503_RS15895.
- ATP + H2O + L-methionine => S-Adenosyl-L-methionine + phosphate + Diphosphate in the cytosol. Methionine Adenosyltransferase (EC 2.5.1.6), encoded by BN2503_RS12575.
- L-Methionine Sulfoxide + Reduced thioredoxin <=> H2O + L-methionine + Oxidized thioredoxin in the cytosol. L-methionine-S-oxide reductase, reversible (EC 1.8.4.13, 1.8.4.14), encoded by BN2503_RS16835 or BN2503_RS11705.
- 5 Methyltetrahydropteroyltri L glutamate + L-homocysteine => L-methionine + Tetrahydropteroyltri L glutamate in the cytosol. 5 methyltetrahydropteroyltriglutamate homocysteine S methyltransferase (EC 2.1.1.14), encoded by BN2503_RS02425.
- O-Acetyl-L-serine + Hydrogen sulfide => Acetate + L-cysteine + H+ in the cytosol. cysteine synthase (EC 2.5.1.47), encoded by BN2503_RS14180 or BN2503_RS01930.
- Hydrogen sulfide + O-Succinyl-L-homoserine => H+ + L-homocysteine + Succinate in the cytosol. O-succinylhomoserine lyase (H2S), irreversible (EC 4.2.99.9), encoded by BN2503_RS05650 or BN2503_RS13405 or BN2503_RS05730 or BN2503_RS05875 or BN2503_RS14020.
- S-Adenosyl-L-homocysteine + H2O <=> Adenine + S-Ribosyl-L-homocysteine in the cytosol. S-adenosylhomocysteine nucleosidase reversible (EC 3.2.2.9), encoded by BN2503_RS03255 and BN2503_RS03255.
- L-cystathionine + H2O => L-homocysteine + Ammonium + Pyruvate in the cytosol. cystathionine b-lyase (EC 4.4.1.8), encoded by BN2503_RS02350.
- Acetyl-CoA + L-homoserine <=> O-Acetyl-L-homoserine + CoA in the cytosol. homoserine O-trans-acetylase (EC 2.3.1.31), encoded by BN2503_RS10540.
- Phosphoadenosine phosphosulfate + Reduced thioredoxin => 2 H+ + adenosine 3,5-bismonophosphate(4-) + Sulfite + Oxidized thioredoxin in the cytosol. RE3009C, encoded by BN2503_RS05495 and unknown gene.
- Acetyl-CoA + L-serine => O-Acetyl-L-serine + CoA in the cytosol. Serine acetyltransferase (EC 2.3.1.30), encoded by BN2503_RS05420 or BN2503_RS13200.
- L-serine => Ammonium + Pyruvate in the cytosol. L-Serine Ammonia-Lyase Ec:4.3.1.17, encoded by BN2503_RS14430 and BN2503_RS14430.

Genes: BN2503_RS02425, BN2503_RS11870, BN2503_RS15790, BN2503_RS03255, BN2503_RS13405, BN2503_RS05650, BN2503_RS05875, BN2503_RS05730, BN2503_RS14020, BN2503_RS02350, BN2503_RS14180, BN2503_RS01930, BN2503_RS10540, BN2503_RS12575, BN2503_RS16835, BN2503_RS11705, BN2503_RS15815, BN2503_RS15895, BN2503_RS05495, BN2503_RS05420, BN2503_RS13200, BN2503_RS14430